mesh
Organism: Drosophila melanogaster
Protein name: Protein mesh

Ligands in cell-cell communication lists:
1. BthD (Selenoprotein BthD): listed by FlyPhoneDB2; other; low rank; prediction